Riboflavin biosynthesis in Taibaiella chishuiensis

Class: Cofactor biosynthesis. Proteins placed by automatic annotation (unreviewed entries).

Sub-pathway: 2-hydroxy-3-oxobutyl phosphate from D-ribulose 5-phosphate
Step 1 of 1: 3,4-dihydroxy-2-butanone-4-phosphate synthase (EC 4.1.99.12); GTP cyclohydrolase II (EC 3.5.4.25). Genes: ribBA (B0I18_104111, A0A2P8D476)
  D-ribulose 5-phosphate = (2S)-2-hydroxy-3-oxobutyl phosphate + formate + H(+) [RHEA:18457]
  GTP + 4 H2O = 2,5-diamino-6-hydroxy-4-(5-phosphoribosylamino)-pyrimidine + formate + 2 phosphate + 3 H(+) [RHEA:23704]

Sub-pathway: 5-amino-6-(D-ribitylamino)uracil from GTP
Step 2 of 4: diaminohydroxyphosphoribosylaminopyrimidine deaminase (EC 3.5.4.26); 5-amino-6-(5-phosphoribosylamino)uracil reductase (EC 1.1.1.193). Genes: B0I18_104141 (A0A2P8D498)
  2,5-diamino-6-hydroxy-4-(5-phosphoribosylamino)-pyrimidine + H2O + H(+) = 5-amino-6-(5-phospho-D-ribosylamino)uracil + NH4(+) [RHEA:21868]
  5-amino-6-(5-phospho-D-ribitylamino)uracil + NADP(+) = 5-amino-6-(5-phospho-D-ribosylamino)uracil + NADPH + H(+) [RHEA:17845]

Sub-pathway: riboflavin from 2-hydroxy-3-oxobutyl phosphate and 5-amino-6-(D-ribitylamino)uracil
Step 1 of 2: 6,7-dimethyl-8-ribityllumazine synthase (EC 2.5.1.78). Genes: ribH (B0I18_10441, A0A2P8D409)
  (2S)-2-hydroxy-3-oxobutyl phosphate + 5-amino-6-(D-ribitylamino)uracil = 6,7-dimethyl-8-(1-D-ribityl)lumazine + phosphate + 2 H2O + H(+) [RHEA:26152]
